Succinyl-CoA degradation in Bipolaris maydis C5

Class: Ketone metabolism. Proteins placed by automatic annotation (unreviewed entries).

Sub-pathway: acetoacetyl-CoA from succinyl-CoA
Step 1 of 1: 3-oxoacid CoA-transferase (EC 2.8.3.5). Genes: COCHEDRAFT_1149303 (M2TTU2), COCHEDRAFT_1211308 (M2U9W1), COCHEDRAFT_1168363 (M2V4L9)
  a 3-oxo acid + succinyl-CoA = a 3-oxoacyl-CoA + succinate [RHEA:24564]
